One subsystem of Path2Models BMID000000140318, a genome-scale metabolic model of Brachyspira intermedia (strain ATCC 51140 / PWS/A): 1 reaction and 3 genes.
The model assigns no subsystems; reactions are grouped by the KEGG pathway of their KEGG reaction, so a group may be only a fragment of its pathway. Arrows are two-way because the pipeline did not curate directions.

- H2O + dTDP-4-dehydro-6-deoxy-alpha-D-glucose ⇌ dTDP-alpha-D-glucose in the intracellular. dTDPglucose 4,6-hydro-lyase (EC 4.2.1.46), encoded by BINT_RS00135 [Bint_0028] or BINT_RS07165 [Bint_1449] or rfbB [Bint_1722].

Genes: BINT_RS00135, BINT_RS07165, rfbB

Subsystem: Biosynthesis of vancomycin group antibiotics